Organism: Secale cereale
Source: MapMan bin assignment (PLAZA 5.0)

Sulfate transporter (13):
GWHGASIY011237, GWHGASIY015951, GWHGASIY015958, GWHGASIY021986, GWHGASIY025691, GWHGASIY032791, GWHGASIY035591, GWHGASIY037837, GWHGASIY037971, GWHGASIY037972, GWHGASIY037973, GWHGASIY038717, GWHGASIY043688

Molybdate transporter (3):
GWHGASIY007908 GWHGASIY011321 GWHGASIY039667

MapMan bin: Solute transport > carrier-mediated transport > APC superfamily > SulP family
Identifier: 24.2.3.1
Parent bin: Solute transport > carrier-mediated transport > APC superfamily
Child terms with annotated genes: Solute transport > carrier-mediated transport > APC superfamily > SulP family > sulfate transporter (SULTR) (13); Solute transport > carrier-mediated transport > APC superfamily > SulP family > molybdate transporter (MOT) (3)
